# Lipid metabolism > galactolipid and sulfolipid biosynthesis

Organism: Sequoiadendron giganteum
Source: MapMan bin assignment (PLAZA 5.0)

Lipid metabolism > galactolipid and sulfolipid biosynthesis > phosphatidate phosphatase (6):
SEGI_01148, SEGI_02267, SEGI_14699, SEGI_16386, SEGI_32775, SEGI_37928

Lipid metabolism > galactolipid and sulfolipid biosynthesis > monogalactosyldiacylglycerol synthase (MGD) (2):
SEGI_08859, SEGI_27834

Lipid metabolism > galactolipid and sulfolipid biosynthesis > digalactosyldiacylglycerol synthase (DGD) (2):
SEGI_09524, SEGI_38652

Lipid metabolism > galactolipid and sulfolipid biosynthesis > galactolipid galactosyltransferase (SFR2) (2):
SEGI_06241, SEGI_36822

Lipid metabolism > galactolipid and sulfolipid biosynthesis > plastidial UDP-glucose pyrophosphorylase (2):
SEGI_34891, SEGI_09306

Lipid metabolism > galactolipid and sulfolipid biosynthesis > UDP-sulfoquinovose synthase (1):
SEGI_22284

Lipid metabolism > galactolipid and sulfolipid biosynthesis > UDP-sulfoquinovose:DAG sulfoquinovosyltransferase (1):
SEGI_03332

Identifier: 5.3
Parent bin: Lipid metabolism
Child terms with annotated genes: Lipid metabolism > galactolipid and sulfolipid biosynthesis > phosphatidate phosphatase (6); Lipid metabolism > galactolipid and sulfolipid biosynthesis > monogalactosyldiacylglycerol synthase (MGD) (2); Lipid metabolism > galactolipid and sulfolipid biosynthesis > digalactosyldiacylglycerol synthase (DGD) (2); Lipid metabolism > galactolipid and sulfolipid biosynthesis > galactolipid galactosyltransferase (SFR2) (2); Lipid metabolism > galactolipid and sulfolipid biosynthesis > plastidial UDP-glucose pyrophosphorylase (2); Lipid metabolism > galactolipid and sulfolipid biosynthesis > UDP-sulfoquinovose synthase (1); Lipid metabolism > galactolipid and sulfolipid biosynthesis > UDP-sulfoquinovose:DAG sulfoquinovosyltransferase (1)
